Organism: Solanum lycopersicum
Source: MapMan bin assignment (PLAZA 5.0)

Factor (2):
LOC101262559 Solyc09g009410.3

Carrier protein (3):
LOC101267335 Solyc06g083060.4 Solyc03g034050.3

Factor (1):
- LOC101259141 (MMS19 nucleotide excision repair protein homolog)

Factor (1):
LOC101244212

MapMan bin: Coenzyme metabolism > iron-sulfur cluster assembly machinery > cytosolic CIA system > transfer phase
Identifier: 7.11.3.2
Parent bin: Coenzyme metabolism > iron-sulfur cluster assembly machinery > cytosolic CIA system
Child terms with annotated genes: Coenzyme metabolism > iron-sulfur cluster assembly machinery > cytosolic CIA system > transfer phase > assembly factor (CIA1) (2); Coenzyme metabolism > iron-sulfur cluster assembly machinery > cytosolic CIA system > transfer phase > carrier protein (CIA2/AE7) (3); Coenzyme metabolism > iron-sulfur cluster assembly machinery > cytosolic CIA system > transfer phase > assembly factor (MMS19) (1); Coenzyme metabolism > iron-sulfur cluster assembly machinery > cytosolic CIA system > transfer phase > assembly factor (NAR1) (1)
